Hydrogen sulfide biosynthesis in Mycobacterium engbaekii

Class: Sulfur metabolism. Proteins placed by automatic annotation (unreviewed entries).

Sub-pathway: sulfite from sulfate
Step 1 of 3: sulfate adenylyltransferase (EC 2.7.7.4). Genes: cysD (AWC02_09540, A0A1X1TRW3)
  sulfate + ATP + H(+) = adenosine 5'-phosphosulfate + diphosphate [RHEA:18133]
Step 1 of 3: sulfate adenylyltransferase (EC 2.7.7.4); adenylyl-sulfate kinase (EC 2.7.1.25). Genes: cysN (AWC02_09545, A0A1X1TS12)
  sulfate + ATP + H(+) = adenosine 5'-phosphosulfate + diphosphate [RHEA:18133]
  adenosine 5'-phosphosulfate + ATP = 3'-phosphoadenylyl sulfate + ADP + H(+) [RHEA:24152]
